Carotenoid biosynthesis - Ancylobacter pratisalsi
KEGG pathway apra00906
Organism: Ancylobacter pratisalsi (Prokaryotes > Bacteria > Alphaproteobacteria > Ancylobacter)
Derived from the reference map by orthology, which does not show that the pathway is active here.
Class: Metabolism > Metabolism of terpenoids and polyketides

Reactions
* Geranylgeranyl diphosphate => Prephytoene diphosphate. 2 Geranylgeranyl diphosphate <=> Diphosphate + Prephytoene diphosphate (R02065, EC 2.5.1.32). Catalysed by 15-cis-phytoene synthase: G3A50_19480.
* Prephytoene diphosphate => 15-cis-Phytoene. Prephytoene diphosphate <=> Diphosphate + 15-cis-Phytoene (R04218, EC 2.5.1.32). Catalysed by 15-cis-phytoene synthase: G3A50_19480.
* Prephytoene diphosphate => 15-cis-Phytoene. Prephytoene diphosphate <=> all-trans-Phytoene + Diphosphate (R07270, EC 2.5.1.32). Catalysed by 15-cis-phytoene synthase: G3A50_19480.
